Spermidine biosynthesis in Jannaschia seohaensis

Class: Amine and polyamine biosynthesis. Proteins placed by automatic annotation (unreviewed entries).

Sub-pathway: spermidine from putrescine
Step 1 of 1: spermidine synthase (EC 2.5.1.16). Genes: speE (BCF38_105277, A0A2Y9AR06)
  S-adenosyl 3-(methylsulfanyl)propylamine + putrescine = S-methyl-5'-thioadenosine + spermidine + H(+) [RHEA:12721]
